Organism: Knoellia aerolata DSM 18566. Proteins placed by automatic annotation (unreviewed entries).

Member: pyridoxal 5'-phosphate synthase (glutamine hydrolyzing) (EC 4.3.3.6). Genes: pdxS (N801_01885, A0A0A0JTY5)
  aldehydo-D-ribose 5-phosphate + D-glyceraldehyde 3-phosphate + L-glutamine = pyridoxal 5'-phosphate + L-glutamate + phosphate + 3 H2O + H(+) [RHEA:31507]
Member: pyridoxal 5'-phosphate synthase (glutamine hydrolyzing) (EC 4.3.3.6); glutaminase (EC 3.5.1.2). Genes: pdxT (N801_02090, A0A0A0JWX8)
  aldehydo-D-ribose 5-phosphate + D-glyceraldehyde 3-phosphate + L-glutamine = pyridoxal 5'-phosphate + L-glutamate + phosphate + 3 H2O + H(+) [RHEA:31507]
  L-glutamine + H2O = L-glutamate + NH4(+) [RHEA:15889]

Pathway: pyridoxal 5'-phosphate biosynthesis (cofactor biosynthesis) in Knoellia aerolata DSM 18566.
